A KEGG organism pathway
Organism: Kangiella geojedonensis (Prokaryotes > Bacteria > other Gammaproteobacteria > Kangiella)
Projected from a reference pathway through KEGG orthologs, so not all of it need apply to this organism.

[Interactions and regulation (reference wiring, genes placed by orthology)]
  Orthophosphate is linked to TQ33_0476 [phoR] (relation type not given).
  TQ33_0476 [phoR] activates TQ33_0475 [phoB] by phosphorylation.
  TQ33_0475 [phoB] induces expression of TQ33_1278 [ALP]/TQ33_1279 [ALP].
  Magnesium cation is linked to TQ33_1138 [phoQ] (relation type not given).
  TQ33_1138 [phoQ] activates TQ33_1139 [phoP] by phosphorylation.
  Polymyxin B is linked to TQ33_1138 [phoQ] (relation type not given).
  Potassium cation is linked to TQ33_0260 [envZ] (relation type not given).
  TQ33_0260 [envZ] activates TQ33_0259 [ompR] by phosphorylation.
  TQ33_1303 [rstB] activates TQ33_1302 [rstA] by phosphorylation.
  TQ33_0889 [cpxA]/TQ33_2014 [cpxA] activates TQ33_0890 [cpxR]/TQ33_2013 [cpxR] by phosphorylation.
  TQ33_0890 [cpxR]/TQ33_2013 [cpxR] induces expression of TQ33_1630 [degP].
  TQ33_1157 [csrA] induces expression of TQ33_1481 [barA].
  TQ33_1481 [barA] activates TQ33_0759 [uvrY] by phosphorylation.
  TQ33_1063 [nreC] induces expression of TQ33_1063 [nreC].
  TQ33_1611 [glnD] activates TQ33_1231 [glnB].
  TQ33_1231 [glnB] activates TQ33_0304 [glnL].
  Nitrogen is linked to TQ33_0304 [glnL] (relation type not given).
  TQ33_1233 [pilS] activates TQ33_1234 [pilR] by phosphorylation.
  TQ33_1234 [pilR] induces expression of TQ33_1687 [pilA].
  TQ33_1437 [chvG] activates TQ33_1896 [chvI] by phosphorylation.
  The complex of TQ33_2125 [pilJ] + TQ33_2123 [chpA] + TQ33_2126 [pilI] activates TQ33_2128 [pilG] by phosphorylation.
  TQ33_2124 [pilK] activates TQ33_2125 [pilJ] by methylation.
  TQ33_0075 [algZ] activates TQ33_0074 [algR] by phosphorylation.
  TQ33_1867 [regB] activates TQ33_1866 [regA] by phosphorylation.
  TQ33_1866 [regA] induces expression of TQ33_1722 [UQCRFS1], TQ33_1721 [CYTB], TQ33_1720 [CYC1], TQ33_0736 [cydA] and TQ33_0737 [cydB].

[Genes]
  TQ33_0476: PAS/PAC sensor signal transduction histidine kinase [K07636; EC 2.7.13.3]
  TQ33_0475: chemotaxis protein CheY [K07657]
  TQ33_1278: Alkaline phosphatase [K01077; EC 3.1.3.1]
  TQ33_1279: Alkaline phosphatase [K01077; EC 3.1.3.1]
  TQ33_0477: phosphate-binding protein [K02040]
  TQ33_2084: OmpA/MotB domain protein [K02040]
  TQ33_1138: Histidine kinase [K07637; EC 2.7.13.3]
  TQ33_1139: transcriptional regulator [K07660]
  TQ33_0260: Histidine kinase [K07638; EC 2.7.13.3]
  TQ33_0259: Winged helix family two component transcriptional regulator [K07659]
  TQ33_0889: Sensor protein CpxA [K07640; EC 2.7.13.3]
  TQ33_2014: Histidine kinase [K07640; EC 2.7.13.3]
  TQ33_0890: Two component transcriptional regulator, winged helix family protein [K07662]
  TQ33_2013: transcriptional regulator [K07662]
  TQ33_1303: Histidine kinase [K07639; EC 2.7.13.3]
  TQ33_1302: Winged helix family two component transcriptional regulator [K07661]
  TQ33_1630: Protease Do [K04771; EC 3.4.21.107]
  TQ33_1073: Cation efflux system protein [K07798]
  TQ33_1074: Putative silver efflux pump [K07787]
  TQ33_0245: Cytochrome oxidase assembly [K02259; EC 1.17.99.9]
  TQ33_0001: Chromosomal replication initiator protein DnaA [K02313]
  TQ33_1437: Histidine kinase [K14980; EC 2.7.13.3]
  TQ33_1896: Response regulator receiver protein [K14981]
  TQ33_0303: Fis family two component transcriptional regulator [K02490]
  TQ33_0879: HpcH/HpaI aldolase [K01644; EC 4.1.3.34]
  TQ33_0882: Citryl-CoA lyase [K01644; EC 4.1.3.34]
  TQ33_0880: aldolase [K01644; EC 4.1.3.34]
  TQ33_0174: NAD-dependent malic enzyme 4 [K00027; EC 1.1.1.38]
  TQ33_0075: Histidine kinase internal region [K08082; EC 2.7.13.3]
  TQ33_0074: LytTR family two component transcriptional regulator [K08083]
  TQ33_0605: sodium ABC exporter ATP-binding protein [K09697; EC 7.2.2.4]
  TQ33_0606: ABC-type Na+ efflux pump, permease component protein [K09696]
  TQ33_1481: Hpt sensor hybrid histidine kinase [K07678; EC 2.7.13.3]
  TQ33_0759: LuxR family two component transcriptional regulator [K07689]
  TQ33_1157: Carbon storage regulator-like protein [K03563]
  TQ33_1063: LuxR family transcriptional regulator [K07696]
  TQ33_1611: Bifunctional uridylyltransferase/uridylyl-removing enzyme [K00990; EC 2.7.7.59]
  TQ33_1231: nitrogen regulatory protein P-II [K04751]
  TQ33_0304: Signal transduction histidine kinase, nitrogen specific, NtrB [K07708; EC 2.7.13.3]
  TQ33_0306: glutamine synthetase [K01915; EC 6.3.1.2]
  TQ33_1248: Acetyl-CoA acetyltransferase [K00626; EC 2.3.1.9]
  TQ33_1233: Histidine kinase [K02668; EC 2.7.13.3]
  TQ33_1234: Fis family two component, sigma54 specific, transcriptional regulator [K02667]
  TQ33_1687: fimbrial protein [K02650]
  TQ33_2124: chemotaxis protein CheR [K02661]
  TQ33_2125: Methyl-accepting chemotaxis sensory transducer [K02660]
  TQ33_2126: CheW protein [K02659]
  TQ33_2123: CheA signal transduction histidine kinase [K06596]
  TQ33_2128: Response regulator receiver protein [K02657]
  TQ33_2121: CheW domain protein [K06598]
  TQ33_0062: Crp/Fnr family transcriptional regulator [K10914]
  TQ33_1708: Glutaminase [K01425; EC 3.5.1.2]
  TQ33_1867: Histidine kinase [K15011; EC 2.7.13.3]
  TQ33_1866: Dna binding response regulator PrrA (RegA) [K15012]
  TQ33_1722: ubiquinol-cytochrome C reductase [K00411; EC 7.1.1.8]
  TQ33_1721: cytochrome B [K00412]
  TQ33_1720: Cytochrome c1 [K00413]
  TQ33_0736: Cytochrome bd ubiquinol oxidase subunit I [K00425; EC 7.1.1.7]
  TQ33_0737: ubiquinol oxidase subunit II [K00426; EC 7.1.1.7]
  TQ33_0523: TolC family type I secretion outer membrane protein [K12340]
  TQ33_1408: Polysaccharide export protein [K01991]
  TQ33_1101: phosphotyrosine protein phosphatase [K25307; EC 3.1.3.48]
  TQ33_0923: hypothetical protein [K20974; EC 2.7.13.3]

[Compounds on the reference map, across all species]
Oxygen; Orthophosphate; L-Glutamate; D-Glucose; Manganese; Oxaloacetate; Zinc cation; Succinate; L-Aspartate; L-Glutamine; Copper; Nitrite; D-Glucose 6-phosphate; Fumarate; (S)-Malate; Citrate; Acetoacetate; CO; Potassium cation; Nitrate; Hydrogen; Nickel; Magnesium cation; Ubiquinone; Nitric oxide; L-Noradrenaline; Nitrogen; L-Adrenaline; Menaquinone; L-Fucose; Trimethylamine N-oxide; Bacitracin; Tetrathionate; (3R)-3-Hydroxydodecanoyl-[acyl-carrier protein]; 2-Demethylmenaquinone; Fe-enterobactin; Vancomycin; Lead; Polymyxin B; N-(3-(S)-Hydroxybutyryl)homoserine lactone; 3-Hydroxy-palmitic acid methyl ester; Ramoplanin A2; Colistin sulfate; Fe3+; AI-2; 3',5'-Cyclic diGMP; CAI-1; 12-Methyltetradecanoic acid; cis-11-Methyl-2-dodecenoic acid; AIP-1; CSP; AIP-2; AIP-3; AIP-4; AgrD1 peptide

Name of this pathway: Two-component system - Kangiella geojedonensis
KEGG pathway kge02020
Class: Environmental Information Processing > Signal transduction

Two-component signal transduction systems enable bacteria to sense, respond, and adapt to changes in their environment or in their intracellular state. Each two-component system consists of a sensor protein-histidine kinase (HK) and a response regulator (RR). In the prototypical two-component pathway, the sensor HK phosphorylates its own conserved His residue in response to a signal(s) in the environment. Subsequently, the phosphoryl group of HK is transferred onto a specific Asp residue on the RR. The activated RR can then effect changes in cellular physiology, often by regulating gene expression. Two-component pathways thus often enable cells to sense and respond to stimuli by inducing changes in transcription.

[Related pathways]
  Oxidative phosphorylation; Peptidoglycan biosynthesis; Nitrogen metabolism; Bacterial secretion system
